A KEGG organism pathway
Organism: Streptomyces paludis (Prokaryotes > Bacteria > Actinomycetota > Streptomyces)
The steps and any description are KEGG's general ones. This genome's genes are matched to them by orthology.
Only part of this genome's gene assignments is listed here.

Interactions and regulation (reference wiring, genes placed by orthology):
* Key: -> activation, -| inhibition, => induced expression, =| repressed expression, --- binding, -+- dissociation, ..> indirect effect, -/- lost interaction, ... state change.
* DVK44_24580 [MMAB] -> Cob(II)alamin (binding/association)
* Cobamide coenzyme -> DVK44_02350 [MUT]/DVK44_02355 [MUT]

Genes:
* metH (DVK44_04210): methionine synthase [K00548; EC 2.1.1.13]
* DVK44_24580: cob(I)yrinic acid a,c-diamide adenosyltransferase [K00798; EC 2.5.1.17]
* DVK44_02350: methylmalonyl-CoA mutase [K01847; EC 5.4.99.2]
* DVK44_02355: methylmalonyl-CoA mutase [K01847; EC 5.4.99.2]

Name of this pathway: Cobalamin transport and metabolism - Streptomyces paludis
KEGG pathway spad04980
Class: Organismal Systems > Digestive system
